# Benzoate degradation - Sphingomonas sanguinis
KEGG pathway ssag00362
Organism: Sphingomonas sanguinis (Prokaryotes > Bacteria > Alphaproteobacteria > Sphingomonas)
Genes are placed on KEGG's reference pathway by orthology. The organism may not use every step.
Class: Metabolism > Xenobiotics biodegradation and metabolism

[Catechol ortho-cleavage, catechol => 3-oxoadipate (module M00568, complete in this genome)]
Step 1: Catechol => cis,cis-Muconate. Catechol + Oxygen <=> cis,cis-Muconate (R00817, EC 1.13.11.1). Catalysed by catechol 1,2-dioxygenase: KV697_00120.
Step 2: cis,cis-Muconate <=> (S)-5-Oxo-2,5-dihydrofuran-2-acetate (R06989, EC 5.5.1.1). Catalysed by muconate cycloisomerase: KV697_00130.
Step 3: (S)-5-Oxo-2,5-dihydrofuran-2-acetate <=> 2-Oxo-2,3-dihydrofuran-5-acetate (R06990, EC 5.3.3.4). Catalysed by muconolactone D-isomerase: catC (KV697_00125).
Step 4: 2-Oxo-2,3-dihydrofuran-5-acetate => 3-Oxoadipate. 2-Oxo-2,3-dihydrofuran-5-acetate + H2O <=> 3-Oxoadipate (R02991, EC 3.1.1.24). Catalysed by 3-oxoadipate enol-lactonase: pcaD (KV697_00085).

[Further reactions]
* Cyclohexane-1-carboxylate => trans-4-Hydroxycyclohexanecarboxylate. Cyclohexane-1-carboxylate + 2 Reduced ferredoxin + Oxygen + 2 H+ <=> trans-4-Hydroxycyclohexanecarboxylate + 2 Oxidized ferredoxin + H2O (R13327, EC 1.14.15.40). Catalysed by 3-phenylpropionate/trans-cinnamate dioxygenase ferredoxin reductase component: KV697_04665; ferredoxin, 2Fe-2S: KV697_04955, KV697_07690.
* 2-Hydroxymuconate <=> gamma-Oxalocrotonate (R03966, EC 5.3.2.6). Catalysed by 4-oxalocrotonate tautomerase: KV697_14450.
* 3-Oxoadipyl-CoA => Succinyl-CoA + Acetyl-CoA. Succinyl-CoA + Acetyl-CoA <=> CoA + 3-Oxoadipyl-CoA (R00829, EC 2.3.1.16, 2.3.1.174). Catalysed by acetyl-CoA acyltransferase: KV697_04595; 3-oxoadipyl-CoA thiolase: pcaF (KV697_00080).
* 3-Hydroxypimeloyl-CoA => 3-Oxopimeloyl-CoA. 3-Hydroxypimeloyl-CoA + NAD+ <=> 3-Oxopimeloyl-CoA + NADH + H+ (R05305, EC 1.1.1.35). Catalysed by 3-hydroxyacyl-CoA dehydrogenase: KV697_04590.
* 3-Oxopimeloyl-CoA => Glutaryl-CoA. 3-Oxopimeloyl-CoA + CoA <=> Glutaryl-CoA + Acetyl-CoA (R05586, EC 2.3.1.16). Catalysed by acetyl-CoA acyltransferase: KV697_04595.
* Glutaryl-CoA => Crotonoyl-CoA. Glutaryl-CoA + Electron-transferring flavoprotein <=> Crotonoyl-CoA + Reduced electron-transferring flavoprotein + CO2 (R02488, EC 1.3.8.6). Catalysed by glutaryl-CoA dehydrogenase: KV697_18605.
* Crotonoyl-CoA => (S)-3-Hydroxybutanoyl-CoA. (S)-3-Hydroxybutanoyl-CoA <=> Crotonoyl-CoA + H2O (R03026, EC 4.2.1.17). Catalysed by enoyl-CoA hydratase: KV697_08215.
* (S)-3-Hydroxybutanoyl-CoA => Acetoacetyl-CoA. (S)-3-Hydroxybutanoyl-CoA + NADP+ <=> Acetoacetyl-CoA + NADPH + H+ (R01976, EC 1.1.1.157). Catalysed by 3-hydroxybutyryl-CoA dehydrogenase: KV697_12735.
* Acetoacetyl-CoA => Acetyl-CoA. 2 Acetyl-CoA <=> CoA + Acetoacetyl-CoA (R00238, EC 2.3.1.16, 2.3.1.9). Catalysed by acetyl-CoA C-acetyltransferase: KV697_08195, KV697_16545; acetyl-CoA acyltransferase: KV697_04595.
* Benzoate => (1R,6S)-1,6-Dihydroxycyclohexa-2,4-diene-1-carboxylate. Benzoate + NADH + H+ + Oxygen <=> (1R,6S)-1,6-Dihydroxycyclohexa-2,4-diene-1-carboxylate + NAD+ (R05621, EC 1.14.12.10). Catalysed by benzoate/toluate 1,2-dioxygenase subunit alpha: KV697_00115; benzoate/toluate 1,2-dioxygenase subunit beta: benB (KV697_00110); benzoate/toluate 1,2-dioxygenase reductase component: KV697_00105.
* (1R,6S)-1,6-Dihydroxycyclohexa-2,4-diene-1-carboxylate => Catechol. (1R,6S)-1,6-Dihydroxycyclohexa-2,4-diene-1-carboxylate + NAD+ <=> Catechol + NADH + CO2 + H+ (R00813, EC 1.3.1.25). Catalysed by dihydroxycyclohexadiene carboxylate dehydrogenase: KV697_00100.
* Benzoate => (1R,6S)-1,6-Dihydroxycyclohexa-2,4-diene-1-carboxylate. Benzoate + NADPH + H+ + Oxygen <=> (1R,6S)-1,6-Dihydroxycyclohexa-2,4-diene-1-carboxylate + NADP+ (R05622, EC 1.14.12.10). Catalysed by benzoate/toluate 1,2-dioxygenase subunit alpha: KV697_00115; benzoate/toluate 1,2-dioxygenase subunit beta: benB; benzoate/toluate 1,2-dioxygenase reductase component: KV697_00105.

[Modules complete in this genome]
* Benzoate degradation, benzoate => catechol / methylbenzoate => methylcatechol (M00551)
* Catechol ortho-cleavage, catechol => 3-oxoadipate (M00568)
